Menaquinone biosynthesis in Rhodoplanes elegans

Class: Quinol/quinone metabolism. Proteins placed by automatic annotation (unreviewed entries).

Sub-pathway: menaquinol from 1,4-dihydroxy-2-naphthoate
Step 2 of 2: demethylmenaquinone methyltransferase (EC 2.1.1.163); 2-methoxy-6-polyprenyl-1,4-benzoquinol methylase (EC 2.1.1.201). Genes: ubiE (CH338_13590, A0A327KHK7)
  a 2-demethylmenaquinol + S-adenosyl-L-methionine = a menaquinol + S-adenosyl-L-homocysteine + H(+) [RHEA:42640]
  a 2-methoxy-6-(all-trans-polyprenyl)benzene-1,4-diol + S-adenosyl-L-methionine = a 5-methoxy-2-methyl-3-(all-trans-polyprenyl)benzene-1,4-diol + S-adenosyl-L-homocysteine + H(+) [RHEA:28286]

Not placed at a step:
Member: 1,4-dihydroxy-2-naphthoyl-CoA synthase (EC 4.1.3.36). Genes: menB (CH338_18220, A0A327KB83)
  2-succinylbenzoyl-CoA + H(+) = 1,4-dihydroxy-2-naphthoyl-CoA + H2O [RHEA:26562]
